# Arginine and proline metabolism - Entamoeba invadens
KEGG pathway eiv00330
Organism: Entamoeba invadens (Eukaryotes > Protists > Amoebozoa > Entamoeba)
Genes are placed on KEGG's reference pathway by orthology. The organism may not use every step.
Class: Metabolism > Amino acid metabolism

## Polyamine biosynthesis, arginine => ornithine => putrescine (module M00134, complete in this genome)
Step 1: L-Arginine => L-Ornithine. L-Arginine + H2O <=> L-Ornithine + Urea (R00551, EC 3.5.3.1). Catalysed by arginase: EIN_273960.
Step 2: L-Ornithine => Putrescine. L-Ornithine <=> Putrescine + CO2 (R00670, EC 4.1.1.17). Catalysed by ornithine decarboxylase: EIN_083700, EIN_153910, EIN_371710, EIN_430550.

## Further reactions
N4-Acetylaminobutanal => 4-Acetamidobutanoate. N4-Acetylaminobutanal + NAD+ + H2O <=> 4-Acetamidobutanoate + NADH + H+ (R05050, EC 1.2.1.3). Catalysed by aldehyde dehydrogenase (NAD+): EIN_024050.
(S)-1-Pyrroline-5-carboxylate <=> L-Proline. L-Proline + NADP+ <=> (S)-1-Pyrroline-5-carboxylate + NADPH + H+ (R01251, EC 1.5.1.2). Catalysed by pyrroline-5-carboxylate reductase: EIN_475930.
(S)-1-Pyrroline-5-carboxylate <=> L-Proline. L-Proline + NAD+ <=> (S)-1-Pyrroline-5-carboxylate + NADH + H+ (R01248, EC 1.5.1.2). Catalysed by pyrroline-5-carboxylate reductase: EIN_475930.
4-Aminobutyraldehyde => 4-Aminobutanoate. 4-Aminobutyraldehyde + NADP+ + H2O <=> 4-Aminobutanoate + NADPH + H+ (R01986, EC 1.2.1.3). Catalysed by aldehyde dehydrogenase (NAD+): EIN_024050.
4-Aminobutyraldehyde => 4-Aminobutanoate. 4-Aminobutyraldehyde + NAD+ + H2O <=> 4-Aminobutanoate + NADH + H+ (R02549, EC 1.2.1.3). Catalysed by aldehyde dehydrogenase (NAD+): EIN_024050.
L-1-Pyrroline-3-hydroxy-5-carboxylate => Hydroxyproline. Hydroxyproline + NAD+ <=> L-1-Pyrroline-3-hydroxy-5-carboxylate + NADH + H+ (R03291, EC 1.5.1.2). Catalysed by pyrroline-5-carboxylate reductase: EIN_475930.
L-1-Pyrroline-3-hydroxy-5-carboxylate => Hydroxyproline. Hydroxyproline + NADP+ <=> L-1-Pyrroline-3-hydroxy-5-carboxylate + NADPH + H+ (R03293, EC 1.5.1.2). Catalysed by pyrroline-5-carboxylate reductase: EIN_475930.
L-erythro-4-Hydroxyglutamate => (4R)-4-Hydroxy-2-oxoglutarate. L-erythro-4-Hydroxyglutamate + 2-Oxoglutarate <=> (4R)-4-Hydroxy-2-oxoglutarate + L-Glutamate (R05052, EC 2.6.1.1). Catalysed by aspartate aminotransferase: EIN_222350, EIN_248130.

## Modules complete in this genome
Polyamine biosynthesis, arginine => ornithine => putrescine (M00134)
